Organism: Arabidopsis thaliana
Source: MapMan bin assignment (MapMan store resource 532)

Genes assigned to this bin (1):
- AGT (alanine:glyoxylate aminotransferase)

MapMan bin: Photosynthesis > photorespiration > aminotransferase activities > serine-glyoxylate transaminase
Identifier: 1.3.3.2
Parent bin: Photosynthesis > photorespiration > aminotransferase activities
